# Pentose phosphate pathway - Pseudomonas poae
KEGG pathway ppz00030
Organism: Pseudomonas poae (Prokaryotes > Bacteria > other Gammaproteobacteria > Pseudomonas)
Genes are placed on KEGG's reference pathway by orthology. The organism may not use every step.
Class: Metabolism > Carbohydrate metabolism

[Pentose phosphate pathway (Pentose phosphate cycle) (module M00004, complete in this genome)]
(1) beta-D-Glucose 6-phosphate => D-Glucono-1,5-lactone 6-phosphate. beta-D-Glucose 6-phosphate + NADP+ <=> D-Glucono-1,5-lactone 6-phosphate + NADPH + H+ (R02736, EC 1.1.1.363, 1.1.1.49). Catalysed by glucose-6-phosphate 1-dehydrogenase: H045_09790, H045_15135. Alternatively: beta-D-Glucose 6-phosphate + NAD+ <=> D-Glucono-1,5-lactone 6-phosphate + NADH + H+ (R10907, EC 1.1.1.363). Catalysed by glucose-6-phosphate 1-dehydrogenase: H045_09790, H045_15135.
(2) D-Glucono-1,5-lactone 6-phosphate => 6-Phospho-D-gluconate. D-Glucono-1,5-lactone 6-phosphate + H2O <=> 6-Phospho-D-gluconate (R02035, EC 3.1.1.31). Catalysed by 6-phosphogluconolactonase: H045_15130; 6-phosphogluconolactonase: H045_09665.
(3) 6-Phospho-D-gluconate => D-Ribulose 5-phosphate. 6-Phospho-D-gluconate + NADP+ <=> D-Ribulose 5-phosphate + CO2 + NADPH + H+ (R01528, EC 1.1.1.44). Catalysed by 6-phosphogluconate dehydrogenase: H045_09795. Alternatively: 6-Phospho-D-gluconate + NAD+ <=> D-Ribulose 5-phosphate + CO2 + NADH + H+ (R10221, EC 1.1.1.343). Catalysed by 6-phosphogluconate dehydrogenase: H045_09795.
(4) D-Ribulose 5-phosphate <=> D-Xylulose 5-phosphate (R01529, EC 5.1.3.1). Catalysed by ribulose-phosphate 3-epimerase: H045_18200.
(5) From the product of step 3: D-Ribulose 5-phosphate <=> D-Ribose 5-phosphate. D-Ribose 5-phosphate <=> D-Ribulose 5-phosphate (R01056, EC 5.3.1.6). Catalysed by ribose 5-phosphate isomerase A: H045_19510.
(6) D-Ribose 5-phosphate + D-Xylulose 5-phosphate <=> Sedoheptulose 7-phosphate + D-Glyceraldehyde 3-phosphate. Sedoheptulose 7-phosphate + D-Glyceraldehyde 3-phosphate <=> D-Ribose 5-phosphate + D-Xylulose 5-phosphate (R01641, EC 2.2.1.1). Catalysed by transketolase: H045_10865, H045_18855.
(7) Sedoheptulose 7-phosphate + D-Glyceraldehyde 3-phosphate <=> D-Erythrose 4-phosphate + D-Fructose 6-phosphate (R08575, EC 2.2.1.2). Catalysed by transaldolase: H045_04425.
(8) D-Erythrose 4-phosphate + D-Xylulose 5-phosphate <=> D-Fructose 6-phosphate + D-Glyceraldehyde 3-phosphate. D-Fructose 6-phosphate + D-Glyceraldehyde 3-phosphate <=> D-Erythrose 4-phosphate + D-Xylulose 5-phosphate (R01067, EC 2.2.1.1). Catalysed by transketolase: H045_10865, H045_18855.
(9) D-Fructose 6-phosphate <=> alpha-D-Glucose 6-phosphate. alpha-D-Glucose 6-phosphate <=> D-Fructose 6-phosphate (R13199, EC 5.3.1.9). Catalysed by glucose-6-phosphate isomerase: pgi (H045_16780).
(10) alpha-D-Glucose 6-phosphate <=> beta-D-Glucose 6-phosphate (R02739, EC 5.3.1.9). Catalysed by glucose-6-phosphate isomerase: pgi.

[Entner-Doudoroff pathway, glucose-6P => glyceraldehyde-3P + pyruvate (module M00008, complete in this genome)]
(1) beta-D-Glucose 6-phosphate => D-Glucono-1,5-lactone 6-phosphate. Reaction R02736 (H045_09790, H045_15135), as in step 1 of module M00004.
(2) D-Glucono-1,5-lactone 6-phosphate => 6-Phospho-D-gluconate. Reaction R02035 (H045_15130, H045_09665), as in step 2 of module M00004.
(3) 6-Phospho-D-gluconate => 2-Dehydro-3-deoxy-6-phospho-D-gluconate. 6-Phospho-D-gluconate <=> 2-Dehydro-3-deoxy-6-phospho-D-gluconate + H2O (R02036, EC 4.2.1.12). Catalysed by phosphogluconate dehydratase: H045_15685.
(4) 2-Dehydro-3-deoxy-6-phospho-D-gluconate <=> D-Glyceraldehyde 3-phosphate + Pyruvate (R05605, EC 4.1.2.14). Catalysed by 2-dehydro-3-deoxyphosphogluconate aldolase / (4S)-4-hydroxy-2-oxoglutarate aldolase: H045_15125.

[Further reactions]
D-Fructose 1,6-bisphosphate <=> D-Glyceraldehyde 3-phosphate. D-Fructose 1,6-bisphosphate <=> Glycerone phosphate + D-Glyceraldehyde 3-phosphate (R01068, EC 4.1.2.13). Catalysed by fructose-bisphosphate aldolase, class II: H045_18830.
D-Ribose 5-phosphate <=> 5-Phospho-alpha-D-ribose 1-diphosphate. ATP + D-Ribose 5-phosphate <=> AMP + 5-Phospho-alpha-D-ribose 1-diphosphate (R01049, EC 2.7.6.1). Catalysed by ribose-phosphate pyrophosphokinase: H045_00490.
2-Dehydro-3-deoxy-D-gluconate => 2-Dehydro-3-deoxy-6-phospho-D-gluconate. ATP + 2-Dehydro-3-deoxy-D-gluconate <=> ADP + 2-Dehydro-3-deoxy-6-phospho-D-gluconate (R01541, EC 2.7.1.45). Catalysed by 2-dehydro-3-deoxygluconokinase: H045_10295.
6-Phospho-D-gluconate => 6-Phospho-2-dehydro-D-gluconate. 6-Phospho-D-gluconate + NAD+ <=> 6-Phospho-2-dehydro-D-gluconate + NADH + H+ (R02032, EC 1.1.1.43). Catalysed by phosphogluconate 2-dehydrogenase: H045_10165.
6-Phospho-D-gluconate => 6-Phospho-2-dehydro-D-gluconate. 6-Phospho-D-gluconate + NADP+ <=> 6-Phospho-2-dehydro-D-gluconate + NADPH + H+ (R02034, EC 1.1.1.43). Catalysed by phosphogluconate 2-dehydrogenase: H045_10165.
D-Glyceraldehyde 3-phosphate => 3-Phospho-D-glycerate. D-Glyceraldehyde 3-phosphate + NADP+ + H2O <=> 3-Phospho-D-glycerate + NADPH + H+ (R01058, EC 1.2.1.9). Catalysed by glyceraldehyde-3-phosphate dehydrogenase (NADP+): H045_11380.
D-Fructose 1,6-bisphosphate => D-Fructose 6-phosphate. D-Fructose 1,6-bisphosphate + H2O <=> D-Fructose 6-phosphate + Orthophosphate (R00762, EC 3.1.3.11). Catalysed by fructose-1,6-bisphosphatase I: H045_22630.
alpha-D-Glucose 6-phosphate <=> beta-D-Fructose 6-phosphate (R02740, EC 5.3.1.9). Catalysed by glucose-6-phosphate isomerase: pgi.
D-Gluconic acid => 6-Phospho-D-gluconate. ATP + D-Gluconic acid <=> ADP + 6-Phospho-D-gluconate (R01737, EC 2.7.1.12). Catalysed by gluconokinase: H045_15030.
D-Gluconic acid <=> 2-Keto-D-gluconic acid. D-Gluconic acid + NADP+ <=> 2-Keto-D-gluconic acid + NADPH + H+ (R01739, EC 1.1.1.215). Catalysed by glyoxylate/hydroxypyruvate/2-ketogluconate reductase: H045_01570.
2-Keto-D-gluconic acid => 6-Phospho-2-dehydro-D-gluconate. ATP + 2-Keto-D-gluconic acid <=> ADP + 6-Phospho-2-dehydro-D-gluconate (R02658, EC 2.7.1.13). Catalysed by dehydrogluconokinase: H045_10155.
D-Gluconic acid => 2-Keto-D-gluconic acid. D-Gluconic acid + FAD <=> 2-Keto-D-gluconic acid + FADH2 (R01741, EC 1.1.99.3). Catalysed by gluconate 2-dehydrogenase alpha chain: H045_21370; gluconate 2-dehydrogenase gamma chain: H045_21365; gluconate 2-dehydrogenase (acceptor) , cytochrome c subunit: H045_06715, H045_21375.
D-Ribose <=> D-Ribose 5-phosphate. ATP + D-Ribose <=> ADP + D-Ribose 5-phosphate (R01051, EC 2.7.1.15). Catalysed by ribokinase: H045_12045.
alpha-D-Ribose 1-phosphate <=> D-Ribose 5-phosphate (R01057, EC 5.4.2.2). Catalysed by phosphoglucomutase: H045_08000; phosphomannomutase / phosphoglucomutase: H045_20235.
beta-D-Glucose <=> D-Glucono-1,5-lactone. beta-D-Glucose + NAD+ <=> D-Glucono-1,5-lactone + NADH + H+ (R01520, EC 1.1.1.47). Catalysed by glucose 1-dehydrogenase: H045_06050.
beta-D-Glucose <=> D-Glucono-1,5-lactone. beta-D-Glucose + NADP+ <=> D-Glucono-1,5-lactone + NADPH + H+ (R01521, EC 1.1.1.47). Catalysed by glucose 1-dehydrogenase: H045_06050.
2-Amino-2-deoxy-D-gluconate => 2-Dehydro-3-deoxy-D-gluconate. 2-Amino-2-deoxy-D-gluconate <=> 2-Dehydro-3-deoxy-D-gluconate + Ammonia (R01544, EC 4.3.1.9). Catalysed by glucosaminate ammonia-lyase: H045_16490.
2-Deoxy-D-ribose 5-phosphate <=> D-Glyceraldehyde 3-phosphate. 2-Deoxy-D-ribose 5-phosphate <=> D-Glyceraldehyde 3-phosphate + Acetaldehyde (R01066, EC 4.1.2.4). Catalysed by deoxyribose-phosphate aldolase: H045_08760.
Deoxyribose <=> 2-Deoxy-D-ribose 5-phosphate. 2-Deoxy-D-ribose 5-phosphate + ADP <=> Deoxyribose + ATP (R02750, EC 2.7.1.15, 2.7.1.229). Catalysed by ribokinase: H045_12045; deoxyribokinase: H045_08740.
D-Glucose => D-Glucono-1,5-lactone. D-Glucose + Ubiquinone <=> D-Glucono-1,5-lactone + Ubiquinol (R06620, EC 1.1.5.2). Catalysed by quinoprotein glucose dehydrogenase: H045_02365.
D-Ribose 1,5-bisphosphate => 5-Phospho-alpha-D-ribose 1-diphosphate. D-Ribose 1,5-bisphosphate + ATP <=> 5-Phospho-alpha-D-ribose 1-diphosphate + ADP (R06836, EC 2.7.4.23). Catalysed by ribose 1,5-bisphosphokinase: H045_05190.

[Modules complete in this genome]
Pentose phosphate pathway (Pentose phosphate cycle) (M00004)
PRPP biosynthesis, ribose-5P => PRPP (M00005)
Pentose phosphate pathway, oxidative phase, glucose-6P => ribulose-5P (M00006)
Pentose phosphate pathway, non-oxidative phase, fructose-6P => ribose-5P (M00007)
Entner-Doudoroff pathway, glucose-6P => glyceraldehyde-3P + pyruvate (M00008)
